Organism: Marchantia polymorpha
Source: MapMan bin assignment (MapMan store resource 538)

Genes assigned to this bin (1):
- mapoly0061s0106

MapMan bin: Protein modification > phosphorylation > protein kinase (SCY1)
Identifier: 18.4.15
Parent bin: Protein modification > phosphorylation
